Pathway: Glycine, serine and threonine metabolism - Acropora muricata (staghorn coral)
KEGG pathway amua00260
Organism: Acropora muricata (staghorn coral) (Eukaryotes > Animals > other Eumetazoa > Cnidarians)
Projected from a reference pathway through KEGG orthologs, so not all of it need apply to this organism.
Only part of this genome's gene assignments is listed here.
Class: Metabolism > Amino acid metabolism

Glycine cleavage system (module M00621, partly present)
1. Glycine + Lipoylprotein => [Protein]-S8-aminomethyldihydrolipoyllysine + CO2. Reaction R03425.
2. [Protein]-S8-aminomethyldihydrolipoyllysine + Tetrahydrofolate <=> Dihydrolipoylprotein + 5,10-Methylenetetrahydrofolate + Ammonia (R04125, EC 2.1.2.10). Catalysed by glycine cleavage system T protein (aminomethyltransferase): 136896507.
3. Dihydrolipoylprotein => Lipoylprotein. Dihydrolipoylprotein + NAD+ <=> Lipoylprotein + NADH + H+ (R03815, EC 1.8.1.4). Catalysed by dihydrolipoyl dehydrogenase: 136918503.
4. From the substrate of step 2: Glycine + Tetrahydrofolate => Ammonia + 5,10-Methylenetetrahydrofolate. Glycine + Tetrahydrofolate + NAD+ <=> 5,10-Methylenetetrahydrofolate + Ammonia + CO2 + NADH + H+ (R01221, EC 1.4.1.27). Catalysed by dihydrolipoyl dehydrogenase: 136918503; glycine cleavage system T protein (aminomethyltransferase): 136896507.

Further reactions
L-Serine => Pyruvate. L-Serine <=> Pyruvate + Ammonia (R00220, EC 4.3.1.19). Catalysed by threonine dehydratase: 136898738.
Sarcosine => Glycine. Sarcosine + Tetrahydrofolate + Electron-transferring flavoprotein <=> Glycine + 5,10-Methylenetetrahydrofolate + Reduced electron-transferring flavoprotein (R00611, EC 1.5.8.3). Catalysed by sarcosine dehydrogenase: 136931158.
Guanidinoacetate => Creatine. S-Adenosyl-L-methionine + Guanidinoacetate <=> S-Adenosyl-L-homocysteine + Creatine (R01883, EC 2.1.1.2). Catalysed by guanidinoacetate N-methyltransferase: 136914753.
L-Threonine => 2-Oxobutanoate. L-Threonine <=> 2-Oxobutanoate + Ammonia (R00996, EC 4.3.1.19). Catalysed by threonine dehydratase: 136898738.
D-Glycerate <=> Hydroxypyruvate. D-Glycerate + NAD+ <=> Hydroxypyruvate + NADH + H+ (R01388, EC 1.1.1.81). Catalysed by glyoxylate/hydroxypyruvate reductase: 136928017.
D-Glycerate <=> Hydroxypyruvate. D-Glycerate + NADP+ <=> Hydroxypyruvate + NADPH + H+ (R01392, EC 1.1.1.79, 1.1.1.81). Catalysed by glyoxylate/hydroxypyruvate reductase: 136928017.

Modules complete in this genome
Creatine pathway (M00047)
Betaine metabolism, animals, betaine => glycine (M00974)
